One subsystem of Gut microbiome atlas model msp_0588, a genome-scale metabolic model of unclassified Ruminococcaceae (metagenomic species pangenome msp_0588): 8 reactions.
The model file names no subsystems; reactions are grouped by the subsystem or pathway that their identifiers have in BiGG, VMH, KEGG or MetaCyc, so a group may be only a fragment of its pathway.

1. Propinol adenylate:CoA ligase (AMP-forming), EC 6.2.1.1, 6.2.1.17
   CoA + Propionyladenylate → AMP + Propionyl-CoA  (cytosol)

2. acetyl-CoA:phosphate acetyltransferase, EC 2.3.1.8
   Phosphate + H+ + Propionyl-CoA ⇌ CoA + Propionyl phosphate  (cytosol)

3. ATP:acetate phosphotransferase, EC 2.7.2.1, 2.7.2.15
   ADP + Propionyl phosphate → ATP + H+ + Propionate  (cytosol)

4. 2-Hydroxybutyrate:NAD+ oxidoreductase, EC 1.1.1.27
   NADH + H+ + 2-Oxobutyrate → NAD + 2-Hydroxybutyrate  (cytosol)

5. Glycerone-phosphate phospho-lyase, EC 4.2.3.3
   Glycerone-phosphate → Phosphate + H+ + 2-Oxopropanal  (cytosol)

6. Propanoate:CoA ligase (AMP-forming), EC 6.2.1.1, 6.2.1.17
   PPi + Propionyladenylate → ATP + H+ + Propionate  (cytosol)

7. Propane-1,2-diol:NAD+ oxidoreductase, EC 1.1.1.77
   NADH + H+ + L-Lactaldehyde → NAD + 1,2-Propanediol  (cytosol)

8. Acetyl-CoA:formate C-acetyltransferase, EC 2.3.1.54
   CoA + 2-Oxobutyrate → Formate + Propionyl-CoA  (cytosol)

Subsystem: Propanoate metabolism